L-leucine biosynthesis in Gracilibacillus salitolerans

Class: Amino-acid biosynthesis. Proteins placed by automatic annotation (unreviewed entries).

Sub-pathway: L-leucine from 3-methyl-2-oxobutanoate
Step 1 of 4: 2-isopropylmalate synthase (EC 2.3.3.13). Genes: leuA (GI584_10055, A0A5Q2TK06), leuA (GI584_17220, A0A5Q2TNT7)
  3-methyl-2-oxobutanoate + acetyl-CoA + H2O = (2S)-2-isopropylmalate + CoA + H(+) [RHEA:21524]
Step 2 of 4: 3-isopropylmalate dehydratase (EC 4.2.1.33). Genes: leuC (GI584_10045, A0A5Q2TJM9), leuD (GI584_10040, A0A5Q2TKD3)
  (2R,3S)-3-isopropylmalate = (2S)-2-isopropylmalate [RHEA:32287]
Step 3 of 4: 3-isopropylmalate dehydrogenase (EC 1.1.1.85). Genes: leuB (GI584_10050, A0A5Q2TJV1)
  (2R,3S)-3-isopropylmalate + NAD(+) = 4-methyl-2-oxopentanoate + CO2 + NADH [RHEA:32271]
Step 4 of 4: branched-chain-amino-acid transaminase (EC 2.6.1.42). Genes: GI584_11805 (A0A5Q2TIF2)
  L-leucine + 2-oxoglutarate = 4-methyl-2-oxopentanoate + L-glutamate [RHEA:18321]
  L-valine + 2-oxoglutarate = 3-methyl-2-oxobutanoate + L-glutamate [RHEA:24813]
  L-isoleucine + 2-oxoglutarate = (S)-3-methyl-2-oxopentanoate + L-glutamate [RHEA:24801]
